Lipoic acid metabolism - Bizionia sp. M204
KEGG pathway bia00785
Organism: Bizionia sp. M204 (Prokaryotes > Bacteria > Bacteroidota > Bizionia)
The steps and any description are KEGG's general ones. This genome's genes are matched to them by orthology.
Class: Metabolism > Metabolism of cofactors and vitamins

Pyruvate oxidation, pyruvate => acetyl-CoA (module M00307, complete in this genome):
(1) Pyruvate + Thiamin diphosphate => 2-(alpha-Hydroxyethyl)thiamine diphosphate. Pyruvate + Thiamin diphosphate <=> 2-(alpha-Hydroxyethyl)thiamine diphosphate + CO2 (R00014, EC 1.2.4.1). Catalysed by pyruvate dehydrogenase E1 component subunit alpha: pdhA (GMA17_01120); pyruvate dehydrogenase E1 component subunit beta: GMA17_00085.
(2) 2-(alpha-Hydroxyethyl)thiamine diphosphate + Enzyme N6-(lipoyl)lysine <=> [Dihydrolipoyllysine-residue acetyltransferase] S-acetyldihydrolipoyllysine + Thiamin diphosphate (R03270, EC 1.2.4.1). Catalysed by pyruvate dehydrogenase E1 component subunit alpha: pdhA; pyruvate dehydrogenase E1 component subunit beta: GMA17_00085.
(3) [Dihydrolipoyllysine-residue acetyltransferase] S-acetyldihydrolipoyllysine => Acetyl-CoA + Enzyme N6-(dihydrolipoyl)lysine. Acetyl-CoA + Enzyme N6-(dihydrolipoyl)lysine <=> CoA + [Dihydrolipoyllysine-residue acetyltransferase] S-acetyldihydrolipoyllysine (R02569, EC 2.3.1.12). Catalysed by pyruvate dehydrogenase E2 component (dihydrolipoyllysine-residue acetyltransferase): GMA17_01125.
  Alternative to steps 1-3: Pyruvate => Acetyl-CoA. Pyruvate + CoA + NAD+ <=> Acetyl-CoA + CO2 + NADH + H+ (R00209, EC 1.2.1.104). Catalysed by pyruvate dehydrogenase E1 component subunit alpha: pdhA; pyruvate dehydrogenase E1 component subunit beta: GMA17_00085; dihydrolipoyl dehydrogenase: lpdA (GMA17_03425), lpdA (GMA17_05550); pyruvate dehydrogenase E2 component (dihydrolipoyllysine-residue acetyltransferase): GMA17_01125.
(4) Enzyme N6-(dihydrolipoyl)lysine <=> Enzyme N6-(lipoyl)lysine. Enzyme N6-(dihydrolipoyl)lysine + NAD+ <=> Enzyme N6-(lipoyl)lysine + NADH + H+ (R07618, EC 1.8.1.4). Catalysed by dihydrolipoyl dehydrogenase: lpdA.

Lipoic acid biosynthesis, plants and bacteria, octanoyl-ACP => dihydrolipoyl-E2/H (module M00881, complete in this genome):
(1) Octanoyl-[acp] => [Lipoyl-carrier protein E2]-N6-octanoyl-L-lysine. Octanoyl-[acp] + Lipoyl-carrier protein E2 <=> [Lipoyl-carrier protein E2]-N6-octanoyl-L-lysine + Acyl-carrier protein (R12427, EC 2.3.1.181). Catalysed by lipoyl(octanoyl) transferase: lipB (GMA17_00940).
(2) [Lipoyl-carrier protein E2]-N6-octanoyl-L-lysine => Enzyme N6-(dihydrolipoyl)lysine. [Lipoyl-carrier protein E2]-N6-octanoyl-L-lysine + [Fe-S] cluster scaffold protein carrying a [4Fe-4S]2+ cluster + 2 S-Adenosyl-L-methionine + 2 Reduced [2Fe-2S] ferredoxin + 8 H+ <=> Enzyme N6-(dihydrolipoyl)lysine + [Fe-S] cluster scaffold protein + 2 Hydrogen sulfide + 4 Fe2+ + 2 L-Methionine + 2 5'-Deoxyadenosine + 2 Oxidized [2Fe-2S] ferredoxin (R12423, EC 2.8.1.8). Catalysed by lipoyl synthase: lipA (GMA17_09725).
(3) From the substrate of step 1: Octanoyl-[acp] => [Glycine cleavage system H]-N6-octanoyl-L-lysine. Octanoyl-[acp] + Glycine cleavage system H <=> [Glycine cleavage system H]-N6-octanoyl-L-lysine + Acyl-carrier protein (R12428, EC 2.3.1.181). Catalysed by lipoyl(octanoyl) transferase: lipB.
(4) [Glycine cleavage system H]-N6-octanoyl-L-lysine => Dihydrolipoylprotein. [Glycine cleavage system H]-N6-octanoyl-L-lysine + [Fe-S] cluster scaffold protein carrying a [4Fe-4S]2+ cluster + 2 S-Adenosyl-L-methionine + 2 Reduced [2Fe-2S] ferredoxin + 8 H+ <=> Dihydrolipoylprotein + [Fe-S] cluster scaffold protein + 2 Hydrogen sulfide + 4 Fe2+ + 2 L-Methionine + 2 5'-Deoxyadenosine + 2 Oxidized [2Fe-2S] ferredoxin (R12424, EC 2.8.1.8). Catalysed by lipoyl synthase: lipA.

Glycine cleavage system (module M00621, complete in this genome):
(1) Glycine + Lipoylprotein <=> [Protein]-S8-aminomethyldihydrolipoyllysine + CO2 (R03425, EC 1.4.4.2). Catalysed by glycine cleavage system P protein (glycine dehydrogenase): gcvP (GMA17_09645).
(2) [Protein]-S8-aminomethyldihydrolipoyllysine + Tetrahydrofolate <=> Dihydrolipoylprotein + 5,10-Methylenetetrahydrofolate + Ammonia (R04125, EC 2.1.2.10). Catalysed by glycine cleavage system T protein (aminomethyltransferase): gcvT (GMA17_03830).
(3) Dihydrolipoylprotein <=> Lipoylprotein. Dihydrolipoylprotein + NAD+ <=> Lipoylprotein + NADH + H+ (R03815, EC 1.8.1.4). Catalysed by dihydrolipoyl dehydrogenase: lpdA.
(4) From the substrate of step 2: Glycine + Tetrahydrofolate => Ammonia + 5,10-Methylenetetrahydrofolate. Glycine + Tetrahydrofolate + NAD+ <=> 5,10-Methylenetetrahydrofolate + Ammonia + CO2 + NADH + H+ (R01221, EC 1.4.1.27). Catalysed by glycine cleavage system P protein (glycine dehydrogenase): gcvP; dihydrolipoyl dehydrogenase: lpdA; glycine cleavage system T protein (aminomethyltransferase): gcvT; glycine cleavage system H protein: gcvH (GMA17_14950).

Further reactions:
  2-Oxoglutarate + Thiamin diphosphate => 3-Carboxy-1-hydroxypropyl-ThPP. 2-Oxoglutarate + Thiamin diphosphate <=> 3-Carboxy-1-hydroxypropyl-ThPP + CO2 (R00621, EC 1.2.4.2). Catalysed by 2-oxoglutarate dehydrogenase E1 component: GMA17_14610.
  3-Carboxy-1-hydroxypropyl-ThPP + Enzyme N6-(lipoyl)lysine <=> [Dihydrolipoyllysine-residue succinyltransferase] S-succinyldihydrolipoyllysine + Thiamin diphosphate (R03316, EC 1.2.4.2). Catalysed by 2-oxoglutarate dehydrogenase E1 component: GMA17_14610.
  Links Thiamin diphosphate + 3-Methyl-2-oxobutanoic acid and 2-Methyl-1-hydroxypropyl-ThPP. 3-Methyl-2-oxobutanoic acid + Thiamin diphosphate <=> 2-Methyl-1-hydroxypropyl-ThPP + CO2 (R07599, EC 1.2.4.4). Catalysed by 2-oxoisovalerate dehydrogenase E1 component: GMA17_04935, GMA17_09370.
  Links 2-Methyl-1-hydroxypropyl-ThPP + Enzyme N6-(lipoyl)lysine and Thiamin diphosphate + [Dihydrolipoyllysine-residue (2-methylpropanoyl)transferase] S-(2-methylpropanoyl)dihydrolipoyllysine. 2-Methyl-1-hydroxypropyl-ThPP + Enzyme N6-(lipoyl)lysine <=> [Dihydrolipoyllysine-residue (2-methylpropanoyl)transferase] S-(2-methylpropanoyl)dihydrolipoyllysine + Thiamin diphosphate (R07600, EC 1.2.4.4). Catalysed by 2-oxoisovalerate dehydrogenase E1 component: GMA17_04935, GMA17_09370.
  Links Thiamin diphosphate + 4-Methyl-2-oxopentanoate and 3-Methyl-1-hydroxybutyl-ThPP. 4-Methyl-2-oxopentanoate + Thiamin diphosphate <=> 3-Methyl-1-hydroxybutyl-ThPP + CO2 (R07601, EC 1.2.4.4). Catalysed by 2-oxoisovalerate dehydrogenase E1 component: GMA17_04935, GMA17_09370.
  Links 3-Methyl-1-hydroxybutyl-ThPP + Enzyme N6-(lipoyl)lysine and Thiamin diphosphate + [Dihydrolipoyllysine-residue (2-methylpropanoyl)transferase] S-(3-methylbutanoyl)dihydrolipoyllysine. 3-Methyl-1-hydroxybutyl-ThPP + Enzyme N6-(lipoyl)lysine <=> [Dihydrolipoyllysine-residue (2-methylpropanoyl)transferase] S-(3-methylbutanoyl)dihydrolipoyllysine + Thiamin diphosphate (R07602, EC 1.2.4.4). Catalysed by 2-oxoisovalerate dehydrogenase E1 component: GMA17_04935, GMA17_09370.
  Links Thiamin diphosphate + (S)-3-Methyl-2-oxopentanoic acid and 2-Methyl-1-hydroxybutyl-ThPP. (S)-3-Methyl-2-oxopentanoic acid + Thiamin diphosphate <=> 2-Methyl-1-hydroxybutyl-ThPP + CO2 (R07603, EC 1.2.4.4). Catalysed by 2-oxoisovalerate dehydrogenase E1 component: GMA17_04935, GMA17_09370.
  Links 2-Methyl-1-hydroxybutyl-ThPP + Enzyme N6-(lipoyl)lysine and Thiamin diphosphate + [Dihydrolipoyllysine-residue (2-methylpropanoyl)transferase] S-(2-methylbutanoyl)dihydrolipoyllysine. 2-Methyl-1-hydroxybutyl-ThPP + Enzyme N6-(lipoyl)lysine <=> [Dihydrolipoyllysine-residue (2-methylpropanoyl)transferase] S-(2-methylbutanoyl)dihydrolipoyllysine + Thiamin diphosphate (R07604, EC 1.2.4.4). Catalysed by 2-oxoisovalerate dehydrogenase E1 component: GMA17_04935, GMA17_09370.
  [Dihydrolipoyllysine-residue succinyltransferase] S-glutaryldihydrolipoyllysine => Enzyme N6-(dihydrolipoyl)lysine + Glutaryl-CoA. Glutaryl-CoA + Enzyme N6-(dihydrolipoyl)lysine <=> CoA + [Dihydrolipoyllysine-residue succinyltransferase] S-glutaryldihydrolipoyllysine (R02571, EC 2.3.1.61). Catalysed by 2-oxoglutarate dehydrogenase E2 component (dihydrolipoamide succinyltransferase): GMA17_08430, GMA17_09375, odhB (GMA17_14615).
  [Dihydrolipoyllysine-residue succinyltransferase] S-succinyldihydrolipoyllysine => Succinyl-CoA + Enzyme N6-(dihydrolipoyl)lysine. Succinyl-CoA + Enzyme N6-(dihydrolipoyl)lysine <=> CoA + [Dihydrolipoyllysine-residue succinyltransferase] S-succinyldihydrolipoyllysine (R02570, EC 2.3.1.61). Catalysed by 2-oxoglutarate dehydrogenase E2 component (dihydrolipoamide succinyltransferase): GMA17_08430, GMA17_09375, odhB.
  (R)-Lipoate => Lipoyl-AMP. ATP + (R)-Lipoate <=> Diphosphate + Lipoyl-AMP (R07770, EC 6.3.1.20). Catalysed by lipoate---protein ligase: GMA17_14055.
  Octanoic acid => [Lipoyl-carrier protein E2]-N6-octanoyl-L-lysine. ATP + Octanoic acid + Lipoyl-carrier protein E2 <=> [Lipoyl-carrier protein E2]-N6-octanoyl-L-lysine + AMP + Diphosphate (R12429, EC 6.3.1.20). Catalysed by lipoate---protein ligase: GMA17_14055.
  (R)-Lipoate => Lipoylprotein. ATP + (R)-Lipoate + Glycine cleavage system H <=> Lipoylprotein + AMP + Diphosphate (R12433, EC 6.3.1.20). Catalysed by lipoate---protein ligase: GMA17_14055.
  Dihydrolipoate => Dihydrolipoyl-AMP. ATP + Dihydrolipoate <=> Dihydrolipoyl-AMP + Diphosphate (R12434). Catalysed by lipoate---protein ligase: GMA17_14055.
  (R)-Lipoate => Enzyme N6-(lipoyl)lysine. ATP + (R)-Lipoate + Lipoyl-carrier protein E2 <=> Enzyme N6-(lipoyl)lysine + AMP + Diphosphate (R12449, EC 6.3.1.20). Catalysed by lipoate---protein ligase: GMA17_14055.

Modules complete in this genome:
  Glycine cleavage system (M00621)
  Pyruvate oxidation, pyruvate => acetyl-CoA (M00307)
  Lipoic acid biosynthesis, plants and bacteria, octanoyl-ACP => dihydrolipoyl-E2/H (M00881)
